UDP-alpha-D-glucuronate biosynthesis in Talaromyces atroroseus

Class: Nucleotide-sugar biosynthesis. Proteins placed by automatic annotation (unreviewed entries).

Sub-pathway: UDP-alpha-D-glucuronate from UDP-alpha-D-glucose
Step 1 of 1: UDP-glucose 6-dehydrogenase (EC 1.1.1.22). Genes: UA08_00223 (A0A225AVV0)
  UDP-alpha-D-glucose + 2 NAD(+) + H2O = UDP-alpha-D-glucuronate + 2 NADH + 3 H(+) [RHEA:23596]
